# Pyrimidine metabolism - Chondrocystis sp. NIES-4102
KEGG pathway chon00240
Organism: Chondrocystis sp. NIES-4102 (Prokaryotes > Bacteria > Cyanobacteriota > Chondrocystis)
Genes are placed on KEGG's reference pathway by orthology. The organism may not use every step.
Class: Metabolism > Nucleotide metabolism

Pyrimidine deoxyribonucleotide biosynthesis, UDP => dTTP (module M00938, complete in this genome)
Step 1: UDP => dUDP. dUDP + Thioredoxin disulfide + H2O <=> Thioredoxin + UDP (R02018, EC 1.17.4.1). Catalysed by ribonucleoside-diphosphate reductase alpha chain: NIES4102_32270; ribonucleoside-diphosphate reductase beta chain: NIES4102_01640.
Step 2: dUDP <=> dUTP. ATP + dUDP <=> ADP + dUTP (R02331, EC 2.7.4.6). Catalysed by nucleoside-diphosphate kinase: ndk (NIES4102_10220).
Step 3: dUTP => dUMP. dUTP + H2O <=> dUMP + Diphosphate (R02100, EC 3.6.1.23). Catalysed by dUTP diphosphatase: dut (NIES4102_22170).
Step 4: dUMP => dTMP. 5,10-Methylenetetrahydrofolate + dUMP + NADPH + H+ <=> Tetrahydrofolate + dTMP + NADP+ (R06613, EC 2.1.1.148). Catalysed by thymidylate synthase (FAD): NIES4102_15510.
Step 5: dTMP => dTDP. ATP + dTMP <=> ADP + dTDP (R02094, EC 2.7.4.9). Catalysed by dTMP kinase: NIES4102_06610.
Step 6: dTDP <=> dTTP. ATP + dTDP <=> ADP + dTTP (R02093, EC 2.7.4.6). Catalysed by nucleoside-diphosphate kinase: ndk.

Pyrimidine ribonucleotide biosynthesis, UMP => UDP/UTP,CDP/CTP (module M00052, complete in this genome)
Step 1: UMP <=> UDP. ATP + UMP <=> ADP + UDP (R00158, EC 2.7.4.22). Catalysed by uridylate kinase: NIES4102_10500.
Step 2: UDP <=> UTP. ATP + UDP <=> ADP + UTP (R00156, EC 2.7.4.6). Catalysed by nucleoside-diphosphate kinase: ndk.
Step 3: UTP => CTP. ATP + UTP + Ammonia <=> ADP + Orthophosphate + CTP (R00571, EC 6.3.4.2). Catalysed by CTP synthase: pyrG (NIES4102_05900). Alternatively: ATP + UTP + L-Glutamine + H2O <=> ADP + Orthophosphate + CTP + L-Glutamate (R00573, EC 6.3.4.2). Catalysed by CTP synthase: pyrG.
Step 4: CTP <=> CDP. ATP + CDP <=> ADP + CTP (R00570, EC 2.7.4.6). Catalysed by nucleoside-diphosphate kinase: ndk.

Deoxyribonucleotide biosynthesis, ADP/GDP/CDP/UDP => dATP/dGTP/dCTP/dUTP (module M00053, complete in this genome)
Step 1: ADP => dADP. dADP + Thioredoxin disulfide + H2O <=> Thioredoxin + ADP (R02017, EC 1.17.4.1). Catalysed by ribonucleoside-diphosphate reductase alpha chain: NIES4102_32270; ribonucleoside-diphosphate reductase beta chain: NIES4102_01640.
Step 2: dADP => dATP. ATP + dADP <=> ADP + dATP (R01137, EC 2.7.4.6). Catalysed by nucleoside-diphosphate kinase: ndk.
Step 3: New starting compound: GDP => dGDP. dGDP + Thioredoxin disulfide + H2O <=> GDP + Thioredoxin (R02019, EC 1.17.4.1). Catalysed by ribonucleoside-diphosphate reductase alpha chain: NIES4102_32270; ribonucleoside-diphosphate reductase beta chain: NIES4102_01640.
Step 4: dGDP => dGTP. ATP + dGDP <=> ADP + dGTP (R01857, EC 2.7.4.6). Catalysed by nucleoside-diphosphate kinase: ndk.
Step 5: New starting compound: CDP => dCDP. dCDP + Thioredoxin disulfide + H2O <=> Thioredoxin + CDP (R02024, EC 1.17.4.1). Catalysed by ribonucleoside-diphosphate reductase alpha chain: NIES4102_32270; ribonucleoside-diphosphate reductase beta chain: NIES4102_01640.
Step 6: dCDP <=> dCTP. ATP + dCDP <=> ADP + dCTP (R02326, EC 2.7.4.6). Catalysed by nucleoside-diphosphate kinase: ndk.
Step 7: New starting compound: UDP => dUDP. Reaction R02018 (NIES4102_32270, NIES4102_01640), as in step 1 of module M00938.
Step 8: dUDP <=> dUTP. Reaction R02331 (ndk), as in step 2 of module M00938.

De novo pyrimidine biosynthesis, glutamine (+ PRPP) => UMP (module M00051, partly present)
Step 1: L-Glutamine => Carbamoyl phosphate. 2 ATP + L-Glutamine + HCO3- + H2O <=> 2 ADP + Orthophosphate + L-Glutamate + Carbamoyl phosphate (R00575, EC 6.3.5.5). Catalysed by carbamoyl-phosphate synthase large subunit: NIES4102_03530; carbamoyl-phosphate synthase small subunit: NIES4102_15530.
Step 2: Carbamoyl phosphate => N-Carbamoyl-L-aspartate. Carbamoyl phosphate + L-Aspartate <=> Orthophosphate + N-Carbamoyl-L-aspartate (R01397, EC 2.1.3.2). Catalysed by aspartate carbamoyltransferase catalytic subunit: NIES4102_22040.
Step 3: N-Carbamoyl-L-aspartate <=> (S)-Dihydroorotate. (S)-Dihydroorotate + H2O <=> N-Carbamoyl-L-aspartate (R01993, EC 3.5.2.3). Catalysed by dihydroorotase: pyrC (NIES4102_28850), NIES4102_36470.
Step 4: (S)-Dihydroorotate <=> Orotate. (S)-Dihydroorotate + Quinone <=> Orotate + Hydroquinone (R01868, EC 1.3.5.2). Catalysed by dihydroorotate dehydrogenase: pyrD (NIES4102_38610).
Step 5: Orotate + 5-Phospho-alpha-D-ribose 1-diphosphate <=> Orotidine 5'-phosphate. Orotidine 5'-phosphate + Diphosphate <=> Orotate + 5-Phospho-alpha-D-ribose 1-diphosphate (R01870, EC 2.4.2.10). Catalysed by orotate phosphoribosyltransferase: pyrE (NIES4102_13690); uridine monophosphate synthetase: pyrFE (NIES4102_03760).
Step 6: Orotidine 5'-phosphate => UMP. Orotidine 5'-phosphate <=> UMP + CO2 (R00965, EC 4.1.1.23). Catalysed by orotidine-5'-phosphate decarboxylase: pyrF (NIES4102_06400); uridine monophosphate synthetase: pyrFE.

Further reactions
* Uracil => UMP. UMP + Diphosphate <=> Uracil + 5-Phospho-alpha-D-ribose 1-diphosphate (R00966, EC 2.4.2.9). Catalysed by uracil phosphoribosyltransferase: NIES4102_06120; pyrimidine operon attenuation protein / uracil phosphoribosyltransferase: NIES4102_04050.
* UMP => Uridine. UMP + H2O <=> Uridine + Orthophosphate (R00963, EC 3.1.3.5). Catalysed by 5'/3'-nucleotidase: NIES4102_02600, NIES4102_20770.
* Uridine <=> Uracil. Uridine + Orthophosphate <=> Uracil + alpha-D-Ribose 1-phosphate (R01876, EC 2.4.2.3). Catalysed by uridine phosphorylase: NIES4102_12540.
* dUMP => dUDP. ATP + dUMP <=> ADP + dUDP (R02098, EC 2.7.4.9). Catalysed by dTMP kinase: NIES4102_06610.
* dUMP => Deoxyuridine. dUMP + H2O <=> Deoxyuridine + Orthophosphate (R02102, EC 3.1.3.5). Catalysed by 5'/3'-nucleotidase: NIES4102_02600, NIES4102_20770.
* Deoxyuridine <=> Uracil. Deoxyuridine + Orthophosphate <=> Uracil + 2-Deoxy-D-ribose 1-phosphate (R02484, EC 2.4.2.3). Catalysed by uridine phosphorylase: NIES4102_12540.
* dTMP => Thymidine. dTMP + H2O <=> Thymidine + Orthophosphate (R01569, EC 3.1.3.5). Catalysed by 5'/3'-nucleotidase: NIES4102_02600, NIES4102_20770.
* dTTP => dTMP. dTTP + H2O <=> dTMP + Diphosphate (R11323, EC 3.6.1.-). Catalysed by nucleoside triphosphate pyrophosphatase: NIES4102_27670.
* UTP => UMP. UTP + H2O <=> UMP + Diphosphate (R00662, EC 3.6.1.-). Catalysed by nucleoside triphosphate pyrophosphatase: NIES4102_27670.
* CTP => CMP. CTP + H2O <=> CMP + Diphosphate (R00515, EC 3.6.1.-). Catalysed by nucleoside triphosphate pyrophosphatase: NIES4102_27670.
* Cytosine => Uracil. Cytosine + H2O <=> Uracil + Ammonia (R00974, EC 3.5.4.1). Catalysed by cytosine/creatinine deaminase: NIES4102_33700.
* CMP => Cytidine. CMP + H2O <=> Cytidine + Orthophosphate (R00511, EC 3.1.3.5). Catalysed by 5'/3'-nucleotidase: NIES4102_02600, NIES4102_20770.
* CMP <=> CDP. ATP + CMP <=> ADP + CDP (R00512, EC 2.7.4.25). Catalysed by pantoate ligase / CMP/dCMP kinase: NIES4102_03040.
* dCMP => Deoxycytidine. dCMP + H2O <=> Deoxycytidine + Orthophosphate (R01664, EC 3.1.3.5). Catalysed by 5'/3'-nucleotidase: NIES4102_02600, NIES4102_20770.
* dCMP <=> dCDP. ATP + dCMP <=> ADP + dCDP (R01665, EC 2.7.4.25). Catalysed by pantoate ligase / CMP/dCMP kinase: NIES4102_03040.
* 2'-Deoxy-5-hydroxymethylcytidine-5'-diphosphate => 2'-Deoxy-5-hydroxymethylcytidine-5'-triphosphate. 2'-Deoxy-5-hydroxymethylcytidine-5'-diphosphate + ATP <=> 2'-Deoxy-5-hydroxymethylcytidine-5'-triphosphate + ADP (R00139, EC 2.7.4.6). Catalysed by nucleoside-diphosphate kinase: ndk.
* Deoxycytidine => Deoxyuridine. Deoxycytidine + H2O <=> Deoxyuridine + Ammonia (R02485, EC 3.5.4.5). Catalysed by cytidine deaminase: NIES4102_34330.
* dCTP => dUTP. dCTP + H2O <=> dUTP + Ammonia (R02325, EC 3.5.4.13). Catalysed by dCTP deaminase: dcd (NIES4102_15520).
* Cytidine => Uridine. Cytidine + H2O <=> Uridine + Ammonia (R01878, EC 3.5.4.5). Catalysed by cytidine deaminase: NIES4102_34330.
* P1,P4-Bis(5'-uridyl) tetraphosphate => UTP. P1,P4-Bis(5'-uridyl) tetraphosphate + H2O <=> UTP + UMP (R00969, EC 3.6.1.17). Catalysed by bis(5'-nucleosidyl)-tetraphosphatase: rppH (NIES4102_21770).
* 5-Methylcytosine => Thymine. 5-Methylcytosine + H2O <=> Thymine + Ammonia (R01411, EC 3.5.4.1). Catalysed by cytosine/creatinine deaminase: NIES4102_33700.
* 3'-UMP => Uridine. 3'-UMP + H2O <=> Uridine + Orthophosphate (R01877, EC 3.1.3.6). Catalysed by 5'/3'-nucleotidase: NIES4102_02600, NIES4102_20770.
* 3'-CMP => Cytidine. 3'-CMP + H2O <=> Cytidine + Orthophosphate (R02370, EC 3.1.3.6). Catalysed by 5'/3'-nucleotidase: NIES4102_02600, NIES4102_20770.

Compounds on the reference map, across all species
UDP; DNA; RNA; CMP; CTP; L-Glutamine; UTP; Urea; beta-Alanine; UMP; Uracil; CDP; 5-Phospho-alpha-D-ribose 1-diphosphate; Carbamoyl phosphate; Thymine; Thymidine; 3-Oxopropanoate; dCMP; Orotate; Uridine; (S)-Dihydroorotate; dTDP; dTMP; dUMP; Cytosine; Malonate; 5,6-Dihydrouracil; N-Carbamoyl-L-aspartate; dCTP; dTTP; dUTP; Cytidine; Deoxyuridine; 2-Deoxy-D-ribose 1-phosphate; dCDP; Barbiturate; Deoxycytidine; 3',5'-Cyclic CMP; 3-Hydroxypropanoate; Orotidine 5'-phosphate; Pseudouridine 5'-phosphate; (R)-3-Amino-2-methylpropanoate; dUDP; 3'-UMP; Carbamate; Pseudouridine; Methylmalonate; 2',3'-Cyclic CMP; 2',3'-Cyclic UMP; 5-Methylcytosine; 3-Ureidopropionate; 5-Hydroxymethyldeoxycytidylate; 5-Methylbarbiturate; 3'-CMP; P1,P4-Bis(5'-uridyl) tetraphosphate; 2'-Deoxy-5-hydroxymethylcytidine-5'-diphosphate; 2'-Deoxy-5-hydroxymethylcytidine-5'-triphosphate; 3-Oxo-3-ureidopropanoate; (Z)-3-Ureidoacrylate peracid; (Z)-3-Peroxyaminoacrylate; Aminoacrylate; Ureidoacrylate; 3-Oxo-3-ureidoisobutyrate; (R)-5,6-Dihydrothymine; (R)-3-Ureidoisobutyrate; 3',5'-Cyclic UMP

Modules complete in this genome
* Pyrimidine ribonucleotide biosynthesis, UMP => UDP/UTP,CDP/CTP (M00052)
* Deoxyribonucleotide biosynthesis, ADP/GDP/CDP/UDP => dATP/dGTP/dCTP/dUTP (M00053)
* Pyrimidine deoxyribonucleotide biosynthesis, UDP => dTTP (M00938)

Related pathways
* Pentose phosphate pathway; Arginine biosynthesis; Alanine, aspartate and glutamate metabolism; Valine, leucine and isoleucine degradation; beta-Alanine metabolism
